# Fatty acid biosynthesis - Salipiger bruguierae H15
KEGG pathway sbru00061
Organism: Salipiger bruguierae H15
Projected from a reference pathway through KEGG orthologs, so not all of it need apply to this organism.
Only part of this genome's gene assignments is listed here.
Class: Metabolism > Lipid metabolism

[Reactions]
- Acetyl-[acyl-carrier protein] + Malonyl-[acyl-carrier protein] => Acetoacetyl-[acp]. Acetyl-[acyl-carrier protein] + Malonyl-[acyl-carrier protein] <=> Acetoacetyl-[acp] + CO2 + Acyl-carrier protein (R04355, EC 2.3.1.179, 2.3.1.41). Catalysed by 3-oxoacyl-[acyl-carrier-protein] synthase I: fabB (PVT71_03430); 3-oxoacyl-[acyl-carrier-protein] synthase II: fabF (PVT71_11770).
- (3R)-3-Hydroxybutanoyl-[acyl-carrier protein] <=> But-2-enoyl-[acyl-carrier protein]. (3R)-3-Hydroxybutanoyl-[acyl-carrier protein] <=> But-2-enoyl-[acyl-carrier protein] + H2O (R04428, EC 4.2.1.59). Catalysed by 3-hydroxyacyl-[acyl-carrier protein] dehydratase / trans-2-decenoyl-[acyl-carrier protein] isomerase: fabA (PVT71_03425).
- Butyryl-[acp] + Malonyl-[acyl-carrier protein] => 3-Oxohexanoyl-[acp]. Butyryl-[acp] + Malonyl-[acyl-carrier protein] <=> 3-Oxohexanoyl-[acp] + CO2 + Acyl-carrier protein (R04952, EC 2.3.1.179, 2.3.1.41). Catalysed by 3-oxoacyl-[acyl-carrier-protein] synthase I: fabB; 3-oxoacyl-[acyl-carrier-protein] synthase II: fabF.
- (3R)-3-Hydroxyhexanoyl-[acyl-carrier protein] <=> trans-Hex-2-enoyl-[acp]. (3R)-3-Hydroxyhexanoyl-[acyl-carrier protein] <=> trans-Hex-2-enoyl-[acp] + H2O (R04954, EC 4.2.1.59). Catalysed by 3-hydroxyacyl-[acyl-carrier protein] dehydratase / trans-2-decenoyl-[acyl-carrier protein] isomerase: fabA.
- Hexanoyl-[acp] + Malonyl-[acyl-carrier protein] => 3-Oxooctanoyl-[acp]. Hexanoyl-[acp] + Malonyl-[acyl-carrier protein] <=> 3-Oxooctanoyl-[acp] + CO2 + Acyl-carrier protein (R04957, EC 2.3.1.179, 2.3.1.41). Catalysed by 3-oxoacyl-[acyl-carrier-protein] synthase I: fabB; 3-oxoacyl-[acyl-carrier-protein] synthase II: fabF.
- (3R)-3-Hydroxyoctanoyl-[acyl-carrier protein] <=> trans-Oct-2-enoyl-[acp]. (3R)-3-Hydroxyoctanoyl-[acyl-carrier protein] <=> trans-Oct-2-enoyl-[acp] + H2O (R04537, EC 4.2.1.59). Catalysed by 3-hydroxyacyl-[acyl-carrier protein] dehydratase / trans-2-decenoyl-[acyl-carrier protein] isomerase: fabA.
- Octanoyl-[acp] + Malonyl-[acyl-carrier protein] => 3-Oxodecanoyl-[acp]. Octanoyl-[acp] + Malonyl-[acyl-carrier protein] <=> 3-Oxodecanoyl-[acp] + CO2 + Acyl-carrier protein (R04960, EC 2.3.1.179, 2.3.1.41). Catalysed by 3-oxoacyl-[acyl-carrier-protein] synthase I: fabB; 3-oxoacyl-[acyl-carrier-protein] synthase II: fabF.
- (3R)-3-Hydroxydecanoyl-[acyl-carrier protein] <=> trans-Dec-2-enoyl-[acp]. (3R)-3-Hydroxydecanoyl-[acyl-carrier protein] <=> trans-Dec-2-enoyl-[acp] + H2O (R04535, EC 4.2.1.59). Catalysed by 3-hydroxyacyl-[acyl-carrier protein] dehydratase / trans-2-decenoyl-[acyl-carrier protein] isomerase: fabA.
- Decanoyl-[acp] + Malonyl-[acyl-carrier protein] => 3-Oxododecanoyl-[acp]. Decanoyl-[acp] + Malonyl-[acyl-carrier protein] <=> 3-Oxododecanoyl-[acp] + CO2 + Acyl-carrier protein (R04963, EC 2.3.1.179, 2.3.1.41). Catalysed by 3-oxoacyl-[acyl-carrier-protein] synthase I: fabB; 3-oxoacyl-[acyl-carrier-protein] synthase II: fabF.
- (3R)-3-Hydroxydodecanoyl-[acyl-carrier protein] <=> trans-Dodec-2-enoyl-[acp]. (3R)-3-Hydroxydodecanoyl-[acyl-carrier protein] <=> trans-Dodec-2-enoyl-[acp] + H2O (R04965, EC 4.2.1.59). Catalysed by 3-hydroxyacyl-[acyl-carrier protein] dehydratase / trans-2-decenoyl-[acyl-carrier protein] isomerase: fabA.
- Dodecanoyl-[acyl-carrier protein] + Malonyl-[acyl-carrier protein] => 3-Oxotetradecanoyl-[acp]. Dodecanoyl-[acyl-carrier protein] + Malonyl-[acyl-carrier protein] <=> 3-Oxotetradecanoyl-[acp] + CO2 + Acyl-carrier protein (R04726, EC 2.3.1.179, 2.3.1.41). Catalysed by 3-oxoacyl-[acyl-carrier-protein] synthase I: fabB; 3-oxoacyl-[acyl-carrier-protein] synthase II: fabF.
- (3R)-3-Hydroxytetradecanoyl-[acyl-carrier protein] <=> trans-Tetradec-2-enoyl-[acp]. (3R)-3-Hydroxytetradecanoyl-[acyl-carrier protein] <=> trans-Tetradec-2-enoyl-[acp] + H2O (R04568, EC 4.2.1.59). Catalysed by 3-hydroxyacyl-[acyl-carrier protein] dehydratase / trans-2-decenoyl-[acyl-carrier protein] isomerase: fabA.
- Tetradecanoyl-[acp] + Malonyl-[acyl-carrier protein] => 3-Oxohexadecanoyl-[acp]. Tetradecanoyl-[acp] + Malonyl-[acyl-carrier protein] <=> 3-Oxohexadecanoyl-[acp] + CO2 + Acyl-carrier protein (R04968, EC 2.3.1.179, 2.3.1.41). Catalysed by 3-oxoacyl-[acyl-carrier-protein] synthase I: fabB; 3-oxoacyl-[acyl-carrier-protein] synthase II: fabF.
- (3R)-3-Hydroxypalmitoyl-[acyl-carrier protein] <=> trans-Hexadec-2-enoyl-[acp]. (3R)-3-Hydroxypalmitoyl-[acyl-carrier protein] <=> trans-Hexadec-2-enoyl-[acp] + H2O (R04544, EC 4.2.1.59). Catalysed by 3-hydroxyacyl-[acyl-carrier protein] dehydratase / trans-2-decenoyl-[acyl-carrier protein] isomerase: fabA.
- Acetyl-CoA <=> Malonyl-CoA. ATP + Acetyl-CoA + HCO3- <=> ADP + Orthophosphate + Malonyl-CoA (R00742, EC 6.4.1.2). Catalysed by acetyl-CoA carboxylase, biotin carboxylase subunit: accC (PVT71_01755); acetyl-CoA carboxylase carboxyl transferase subunit beta: accD (PVT71_04790).
- Acyl-[acyl-carrier protein] + Malonyl-[acyl-carrier protein] => 3-Oxoacyl-[acyl-carrier protein]. Acyl-[acyl-carrier protein] + Malonyl-[acyl-carrier protein] <=> 3-Oxoacyl-[acyl-carrier protein] + CO2 + Acyl-carrier protein (R02768, EC 2.3.1.179, 2.3.1.41). Catalysed by 3-oxoacyl-[acyl-carrier-protein] synthase I: fabB; 3-oxoacyl-[acyl-carrier-protein] synthase II: fabF.
- (3R)-3-Hydroxyacyl-[acyl-carrier protein] <=> trans-2,3-Dehydroacyl-[acyl-carrier protein]. (3R)-3-Hydroxyacyl-[acyl-carrier protein] <=> trans-2,3-Dehydroacyl-[acyl-carrier protein] + H2O (R10208, EC 4.2.1.59). Catalysed by 3-hydroxyacyl-[acyl-carrier protein] dehydratase / trans-2-decenoyl-[acyl-carrier protein] isomerase: fabA.
- Hexadecanoyl-[acp] + Malonyl-[acyl-carrier protein] => 3-Oxostearoyl-[acp]. Hexadecanoyl-[acp] + Malonyl-[acyl-carrier protein] <=> 3-Oxostearoyl-[acp] + Acyl-carrier protein + CO2 (R07762, EC 2.3.1.179, 2.3.1.41). Catalysed by 3-oxoacyl-[acyl-carrier-protein] synthase I: fabB; 3-oxoacyl-[acyl-carrier-protein] synthase II: fabF.
- trans-Dec-2-enoyl-[acp] <=> cis-Dec-3-enoyl-[acp] (R07639, EC 5.3.3.14). Catalysed by 3-hydroxyacyl-[acyl-carrier protein] dehydratase / trans-2-decenoyl-[acyl-carrier protein] isomerase: fabA.
